# Amino sugar and nucleotide sugar metabolism - Methanohalobium evestigatum
KEGG pathway mev00520
Organism: Methanohalobium evestigatum (Prokaryotes > Archaea > Methanobacteriota > Methanohalobium)
The steps and any description are KEGG's general ones. This genome's genes are matched to them by orthology.
Class: Metabolism > Glycan biosynthesis and metabolism

UDP-GlcNAc biosynthesis, prokaryotes, Fru-6P => UDP-GlcNAc (module M00909, complete in this genome)
1. D-Fructose 6-phosphate => D-Glucosamine 6-phosphate. L-Glutamine + D-Fructose 6-phosphate <=> L-Glutamate + D-Glucosamine 6-phosphate (R00768, EC 2.6.1.16). Catalysed by glutamine---fructose-6-phosphate transaminase (isomerizing): Metev_2276.
2. D-Glucosamine 6-phosphate <=> alpha-D-Glucosamine 1-phosphate. alpha-D-Glucosamine 1-phosphate <=> D-Glucosamine 6-phosphate (R02060, EC 5.4.2.10). Catalysed by phosphoglucosamine mutase: Metev_2275.
3. alpha-D-Glucosamine 1-phosphate => N-Acetyl-alpha-D-glucosamine 1-phosphate. Acetyl-CoA + alpha-D-Glucosamine 1-phosphate <=> CoA + N-Acetyl-alpha-D-glucosamine 1-phosphate (R05332, EC 2.3.1.157). Catalysed by UDP-N-acetylglucosamine diphosphorylase / glucose-1-phosphate thymidylyltransferase / UDP-N-acetylgalactosamine diphosphorylase / glucosamine-1-phosphate N-acetyltransferase / galactosamine-1-phosphate N-acetyltransferase: Metev_2274.
4. N-Acetyl-alpha-D-glucosamine 1-phosphate => UDP-N-acetyl-alpha-D-glucosamine. UTP + N-Acetyl-alpha-D-glucosamine 1-phosphate <=> Diphosphate + UDP-N-acetyl-alpha-D-glucosamine (R00416, EC 2.7.7.23). Catalysed by UDP-N-acetylglucosamine diphosphorylase / glucose-1-phosphate thymidylyltransferase / UDP-N-acetylgalactosamine diphosphorylase / glucosamine-1-phosphate N-acetyltransferase / galactosamine-1-phosphate N-acetyltransferase: Metev_2274.

GDP-Man biosynthesis, Fru-6P => GDP-Man (module M01000, complete in this genome)
1. D-Fructose 6-phosphate <=> D-Mannose 6-phosphate. D-Mannose 6-phosphate <=> D-Fructose 6-phosphate (R00772, EC 5.3.1.8). Catalysed by mannose-1-phosphate guanylyltransferase / mannose-6-phosphate isomerase: Metev_1237.
2. D-Mannose 6-phosphate <=> D-Mannose 1-phosphate (R01818, EC 5.4.2.8). Catalysed by phosphomannomutase / phosphoglucomutase: Metev_0128.
3. D-Mannose 1-phosphate <=> GDP-mannose. GTP + D-Mannose 1-phosphate <=> Diphosphate + GDP-mannose (R00885, EC 2.7.7.13). Catalysed by mannose-1-phosphate guanylyltransferase: Metev_1379; mannose-1-phosphate guanylyltransferase / mannose-6-phosphate isomerase: Metev_1237.

UDP-GlcA/GalA biosynthesis, UDP-Glc => UDP-GlcA => UDP-GalA (module M00999, complete in this genome)
1. UDP-glucose => UDP-glucuronate. UDP-glucose + H2O + 2 NAD+ <=> UDP-glucuronate + 2 NADH + 2 H+ (R00286, EC 1.1.1.22). Catalysed by UDPglucose 6-dehydrogenase: Metev_0052.
2. UDP-glucuronate <=> UDP-D-galacturonate (R01385, EC 5.1.3.6). Catalysed by UDP-glucuronate 4-epimerase: Metev_1252.

UDP-GalNAc biosynthesis, Fru-6P => UDP-GalNAc (module M01002, partly present)
1. D-Fructose 6-phosphate => D-Glucosamine 6-phosphate. Reaction R00768 (Metev_2276), as in step 1 of module M00909.
2. D-Glucosamine 6-phosphate <=> D-Galactosamine 6-phosphate. Reaction R12220. No gene is listed for this step.
3. D-Galactosamine 6-phosphate <=> alpha-D-Galactosamine 1-phosphate. Reaction R12221. No gene is listed for this step.
4. alpha-D-Galactosamine 1-phosphate => N-Acetyl-alpha-D-galactosamine 1-phosphate. Acetyl-CoA + alpha-D-Galactosamine 1-phosphate <=> CoA + N-Acetyl-alpha-D-galactosamine 1-phosphate (R12242, EC 2.3.1.276). Catalysed by UDP-N-acetylglucosamine diphosphorylase / glucose-1-phosphate thymidylyltransferase / UDP-N-acetylgalactosamine diphosphorylase / glucosamine-1-phosphate N-acetyltransferase / galactosamine-1-phosphate N-acetyltransferase: Metev_2274.
5. N-Acetyl-alpha-D-galactosamine 1-phosphate <=> UDP-N-acetyl-D-galactosamine. UTP + N-Acetyl-alpha-D-galactosamine 1-phosphate <=> Diphosphate + UDP-N-acetyl-D-galactosamine (R10183, EC 2.7.7.83). Catalysed by UDP-N-acetylglucosamine diphosphorylase / glucose-1-phosphate thymidylyltransferase / UDP-N-acetylgalactosamine diphosphorylase / glucosamine-1-phosphate N-acetyltransferase / galactosamine-1-phosphate N-acetyltransferase: Metev_2274.

Further reactions
  alpha-D-Glucose 6-phosphate <=> D-Glucose 1-phosphate. D-Glucose 1-phosphate <=> alpha-D-Glucose 6-phosphate (R00959, EC 5.4.2.2). Catalysed by phosphomannomutase / phosphoglucomutase: Metev_0128.
  UDP-glucose <=> UDP-alpha-D-galactose (R00291, EC 5.1.3.2). Catalysed by UDP-glucose 4-epimerase: Metev_1254, Metev_2280.
  alpha-D-Glucose 6-phosphate <=> beta-D-Fructose 6-phosphate (R02740, EC 5.3.1.9). Catalysed by glucose-6-phosphate isomerase, archaeal: Metev_2076.
  alpha-D-Glucose 6-phosphate <=> D-Fructose 6-phosphate (R13199, EC 5.3.1.9). Catalysed by glucose-6-phosphate isomerase, archaeal: Metev_2076.
  D-Glucose 1-phosphate => dTDP-glucose. dTTP + D-Glucose 1-phosphate <=> Diphosphate + dTDP-glucose (R02328, EC 2.7.7.24). Catalysed by UDP-N-acetylglucosamine diphosphorylase / glucose-1-phosphate thymidylyltransferase / UDP-N-acetylgalactosamine diphosphorylase / glucosamine-1-phosphate N-acetyltransferase / galactosamine-1-phosphate N-acetyltransferase: Metev_2274.

Modules complete in this genome
  UDP-GlcNAc biosynthesis, prokaryotes, Fru-6P => UDP-GlcNAc (M00909)
  UDP-GlcA/GalA biosynthesis, UDP-Glc => UDP-GlcA => UDP-GalA (M00999)
  GDP-Man biosynthesis, Fru-6P => GDP-Man (M01000)
